Organism: Oryza sativa Kitaake
Source: MapMan bin assignment (PLAZA 5.0)

Genes assigned to this bin (1):
- OsKitaake06g206800

MapMan bin: RNA biosynthesis > RNA polymerase III-dependent transcription > TFIIIe transcription factor complex > component RPC34
Identifier: 15.4.5.2
Parent bin: RNA biosynthesis > RNA polymerase III-dependent transcription > TFIIIe transcription factor complex
